Lyases: carbon-nitrogen lyases (EC 4.3) in the metabolic network rhea_CORGL of Corynebacterium glutamicum (strain ATCC 13032 / DSM 20300 / JCM 1318 / BCRC 11384 / CCUG 27702 / LMG 3730 / NBRC 12168 / NCIMB 10025 / NRRL B-2784 / 534)

- threonine ammonia-lyase: L-threonine <=> 2-oxobutanoate + NH4(+) [generic compartment 1]. Genes: ilvA. EC 4.3.1.19
- 4-hydroxy-tetrahydrodipicolinate synthase: (2S,4S)-4-hydroxy-2,3,4,5-tetrahydrodipicolinate + H(+) + H2O <=> pyruvate + L-aspartate 4-semialdehyde [generic compartment 1]. Genes: dapA. EC 4.3.3.7
- argininosuccinate lyase: H(+) + fumarate + L-arginine <=> Argininosuccinic acid [generic compartment 1]. Genes: argH. EC 4.3.2.1
- imidazole glycerol-phosphate synthase: 5-amino-1-(5-phospho-beta-D-ribosyl)imidazole-4-carboxamide + D-erythro-1-(imidazol-4-yl)glycerol 3-phosphate + H(+) + L-glutamate <=> 5-[(5-phospho-1-deoxy-D-ribulos-1-ylimino)methylamino]-1-(5-phospho-beta-D-ribosyl)imidazole-4-carboxamide + L-glutamine [generic compartment 1]. Genes: hisH or hisF. EC 4.3.2.10
- pyridoxal 5'-phosphate synthase (glutamine hydrolyzing): aldehydo-D-ribose 5-phosphate + D-glyceraldehyde 3-phosphate + L-glutamine <=> pyridoxal 5'-phosphate + H(+) + L-glutamate + phosphate + 3 H2O [generic compartment 1]. Genes: pdxT or Cgl0788. EC 4.3.3.6
- aspartate ammonia-lyase: L-aspartate <=> NH4(+) + fumarate [generic compartment 1]. Genes: aspA. EC 4.3.1.1
